Urate degradation in Momordica charantia

Class: Purine metabolism. Proteins placed by automatic annotation (unreviewed entries).

Sub-pathway: (S)-allantoin from urate
Step 1 of 3: factor independent urate hydroxylase (EC 1.7.3.3). Genes: LOC111018658 (A0A6J1DBT8)
  urate + O2 + H2O = 5-hydroxyisourate + H2O2 [RHEA:21368]
